# Streptomyces coelicolor A3(2)

Carbohydrate-active enzymes of this genome, by CAZy family (locus or protein name [GenBank protein]).
Taxonomy ID: 100226
Lineage: cellular organisms; Bacteria; Bacillati; Actinomycetota; Actinomycetes; Kitasatosporales; Streptomycetaceae; Streptomyces; Streptomyces albidoflavus group; Streptomyces coelicolor
Glycoside Hydrolases (GH) in 157 proteins; GlycosylTransferases (GT) in 66 proteins; Polysaccharide Lyases (PL) in 12 proteins; Carbohydrate Esterases (CE) in 14 proteins; Auxiliary Activitys (AA) in 7 proteins; Carbohydrate-Binding Modules (CBM) in 70 proteins

GH1
  SCO6604 or SC1F2.01 [CAD55382.1]
  SCO2531 or SCC117.04 [CAB66425.1]
  SCO2798 or 2SCC13.06 [CAC10107.1]
  β-glucosidase (SCO7558;SC5F1.12) [CAC16438.1]
  β-glucosidase (SCO1059;SCG22.05) [CAB95278.1]
GH2
  SCO6232 [CAA20608.1]
  β-galactosidase (SCO3479; SCE65.15c) [CAB61803.1]
  SCO0766 or SCF81.25c [CAB61538.1]
  SCO0960 or SCM11.15c [CAB61926.1]
  SCO7506 or SCBAC17A6.39 [CAC44684.1]
  SCO1062 or SCG22.08c [CAB95281.1]
GH2+CBMnc+GH2
  SC9B5.24 or SCO6457 [CAA22766.1]
GH3
  SCO6032 or SC1C3.20c [CAA19244.1]
  SCO6597 or SC8A6.18 [CAA19790.1]
  SCO0293 or SC5G9.02 [CAB55650.1]
  β-glucosidase (SCO0458) [CAB56688.1]
  β-N-acetylhexosaminidase (NagA;SCO2758) [CAB66297.1]
  SCO7031 or SC1H10.20 [CAB88164.1]
  SCO5685 or SC5H4.09c [CAB91121.1]
  β-N-acetylglucosaminidase (DasD;SCO5235) [CAB94620.1]
  SCO6300 or SCIF3.02c [CAC37521.1]
GH4
  SCO6670 or SC5A7.20 [CAA19949.1]
  SCO0541 / SCF11.21 [CAB59598.1]
  SCO2661 / SC6D10.04 (CsnH) [CAB71199.1]
GH5
  SCO0457 or SCF51A.35 [CAB56687.1]
  SCO0949 or SCM11.04c [CAB61915.1]
GH5+CBM10
  SCO6234 (ManA2;SC2H4.16) [CAA20610.1]
GH5+CBM2
  SCO0554 (ManA;SCF11.34c) [CAD55266.1]
GH6
  SCO2838 (SCE20.12c) [CAB65568.1]
  SCO1451 (SCL6.08c) [CAB76873.1]
GH9
  SCO7583 or SC5F1.37 [CAC16463.1]
GH10+CBM13
  xylanase A (XlnA;SCO5931;SC10A5.36c) [CAD55241.1]
GH10+CBM2
  SCO0674 or SCF91.34c (XlnA;XysA) [CAB61191.1]
GH11
  xylanase (XSC738; SCO0105; SCJ11.34c) [CAB52919.1]
GH11+CBM2
  xylanase (XlnB;SCO2292) [CAB61738.1]
GH12
  SCO5691 or SC5H4.15 [CAB91127.1]
GH12+CBM2
  SCO1187 (CelB;SCG11A.18) [CAB61599.1]
GH13
  SCO7334 or SC4G10.13c [CAA04607.1]
  SCO5442 or SC6A11.18c [CAB72418.1]
  SCO7020 (AmlB) [CAB88153.1]
  SCO2228 (AglA) [CAB90876.1]
  SCO3780 or SCH63.27 [CAC10318.1]
  SCO6081 or SCBAC1A6.05c [CAC33926.1]
  α-glucosidase (SCO7010) [CAB88987.1]
  α-1,4-glucan: phosphate α-maltosyltransferase II (SCO7335;SC4G10.14C) [CAB92881.1]
  α-1,4-glucan: phosphate α-maltosyltransferase I (GlgE;SCO5443;SC6A11.19C) [CAB72419.1]
GH13+CBM41+CBM48+GH13
  SCO2226 or SC10B7.21c [CAB90874.1]
GH15
  SCO3444 or SCE36.11c [CAD55318.1]
  SCO1777 or SCI51.17 [CAB52841.1]
  SCO1830 or SCI8.15 [CAB59446.1]
  SCO6944 or SC1G8.16c [CAB92233.1]
  SCO1130 or 2SCG38.23 [CAC13082.1]
GH16
  β-agarase (DagA;SCO3471) [CAB61795.1]
  SCO7575 or SC5F1.29c [CAC16455.1]
GH16+CBM13
  SCO0787 or 3SCF60.19 [CAC14352.1]
GH16+CBM6
  SCO6665 or SC5A7.15C [CAA19944.1]
GH18
  chitinase D (ChiD;Chi18aD;SCO1429) [CAB61662.1]
  chitinase K (ChiK;Chi18cK;SCO4552;SC10A7.31) [CAB44541.1]
  chitinase J (ChiJ;Chi18aJ;SCC121.06;SCO2503) [CAB69724.1]
  chitinase M (ChiM;Chi18cM;SCO7633;SC10F4.06c) [CAC16966.1]
GH18+CBM5
  chitinase I (ChiI;Chi18aI;SCO1444;SCL6.01) [CAB76866.1]
  chitinase H (ChiH;Chi18cH;SCO6012;SC7B7.09c) [CAA15789.1]
GH19
  chitinase G (ChiG;SCO0482;SCF80.03;SCF34.01) [CAD55444.1]
GH20
  SCO0534 or SCF11.14 [CAB59591.1]
  SCO2943 or SCE59.02c [CAB72189.1]
  SCO4860 or SC5G8.28 [CAD55218.1]
  β-N-acetylhexosaminidase (HexA;SCO2786) [CAB87223.1]
GH23
  SCO4132 or SCD72A.18 [CAB92385.1]
GH25
  SCO5286 or SCCB12.10c [CAC04501.1]
  SCO0591 or SCF55.15 [CAB61285.1]
  SCO5466 or SC3D11.23c [CAB76020.1]
GH27+CBM51
  α-galactosidase (SCO0284; SCF85.12) [CAB54169.1]
GH29
  SCO0279 or SCF85.07 [CAB54164.1]
GH30+CBM13
  SCO7406 or SC6D11.02c [CAB76325.1]
GH31
  SCO1055 or SCG20A.35c [CAD55453.1]
  SCO1394 or SC1A8A.14 [CAB88890.1]
GH33
  SCO6557 or SC4B5.07c [CAA22361.1]
  SCO0033 or SCJ4.14c [CAB52948.1]
GH35
  SCO6347 or SC3A7.15 [CAA20078.1]
  SCO2430 or SCC24.01 (frameshift) [CAD55306.1]
GH36
  SCO5846 / SC9B10.13c [CAA15803.1]
  α-galactosidase (SCO0274;SCF85.02) [CAB54159.1]
GH38
  α-mannosidase (SCO0948;SCM11.03c) [CAB61914.1]
GH42
  SCO7407 or SC6D11.03c [CAB76326.1]
  SCO5689 or SC5H4.13 [CAB91125.1]
GH43
  SCO2427 or SCC42.08c [CAB92901.1]
  SCO7577 or SC5F1.31 [CAC16457.1]
  SCO7501 or SCBAC17A6.34 [CAC44679.1]
  SCO7542 [CAB90900.1]
GH43+CBM91
  SCO0118 or SCJ11.47 [CAB52932.1]
  SCO1883 or SCI39.30c [CAD55182.1]
GH46
  SCO2024 / SC3A3.02 (CsnB) [CAB52859.1]
  chitosanase (CsnA; Csn; ScCsn46A; SCO0677; SCF91.37) [CAB61194.1]
GH50
  β-agarase (DagB;Sco3487) (neoagarobiose-producing) [CAB61811.1]
GH51
  SCO1583 (SCI35.05c) [CAA20794.1]
  SCO2431 (AbfA) [CAB86096.1]
GH55
  SCO6594 [CAA19787.1]
GH63
  SCO7492 [CAC44670.1]
GH64
  SCO0716 or SCF42.26 [CAB69688.1]
  SCO7576 or SC5F1.30c [CAC16456.1]
  SCO7559 or SC5F1.13c [CAC16439.1]
GH65
  SCO0721 or SCF42.31c [CAB69693.1]
  SCO0616 or SCF55.40c [CAB61310.1]
GH74+CBM2
  xyloglucan-specific endo-β-1,4-glucanase (SCO6545) [CAA20642.1]
GH75
  SCO7070 or SC4G1.36 [CAC01568.1]
GH76
  SCO0068 [CAB52983.1]
GH77
  SCO2649 or SC8E4A.19c [CAB71824.1]
GH78
  SCO0369 / SCF41.28c [CAB55731.1]
GH92
  SCO6004 or SC7B7.01c [CAD55244.1]
  SCO0959 or SCM11.14c [CAB61925.1]
GH92+CBM6
  SCO6428 or SC1A6.17c [CAA18915.1]
GH93+CBM13
  SCO1061 / SCG22.07c [CAB95280.1]
GH95
  SCO0341 [CAB56146.1]
  SC5H4.14 [CAB91126.1]
GH101+CBM32
  SCO6348 / SC3A7.16c [CAA20079.1]
GH109
  SCO0529 [CAB59586.1]
GH114
  SCO2178 [CAB51262.1]
  ORF [CAB59594.1]
GH117
  α-neoagaroligosaccharide hydrolase / α-neoagarobiose hydrolase (ScJC117; Sco3481) [CAB61805.1]
GH141
  ORF [CAD55438.1]
GH146
  ORF [CAB55733.1]
GH154
  ORF [CAB61181.1]
GH158+CBM32
  SCO6596 or SC8A6.17 [CAA19789.1]
GH176
  ORF [CAC44671.1]
GH178
  ORF [CAB93436.1]
GH184
  SCO3511 [CAB41210.1]
  ORF [CAB72389.1]
  ORF [CAD55224.1]
GHnc
  SCO4820 [CAB97423.1]
  SCO0372 [CAB55734.1]
  SCO2001 [CAB52057.1]
  SCO2409 [CAB62741.1]
  ORF [CAB93446.1]
  SCO5029 [CAC05874.1]
GT1
  SCO0040 or SCJ4.21 [CAB52955.1]
  SCO6090 or SCBAC1A6.14 [CAC33935.1]
GT2
  SCO6181 or SC2G5.02 [CAB36589.1]
  SCO6189 or SC2G5.10 [CAB36597.1]
  SCO6190 or SC2G5.11 [CAB36598.1]
  SCO6374 or SC4A2.10c [CAA20162.1]
  SCO3465 or SCE46.22 [CAD55319.1]
  SCO0398 or SCF62.24 [CAB58339.1]
  dolichol-phosphate β-D-mannosyltransferase (SCO1423;SC6D7.16) [CAB61668.1]
  SCO2836 (CslA;CE20.10) [CAB65566.1]
  SCO2589 or SCC123.27 [CAB66267.1]
  SCO6869 or SC7F9.21c [CAB72374.1]
  SCO3742 or SCH22A.20 [CAB76989.1]
  SCO3033 or SCE34.14c [CAB88917.1]
  SCO2689 or SCC61A.10 [CAB92255.1]
  SCO3865 or SCH18.02 [CAB92985.1]
  SCO5051 (SCK7.24) [CAC05896.1]
  SCO1019 (2SCG2.33) [CAC14387.1]
  SCO2998 or SCE99.05 [CAC18735.1]
  SCO4022 or 2SC10A7.26 [CAC32362.1]
  SCO4878 or 2SCK8.04c [CAC33043.1]
  SCO4875 or 2SCK8.01 [CAD55219.1]
  SCO3794 or SCAC2.02c [CAC08475.1]
  SCO2981 or SCE50.09 [CAB87331.1]
  SCO2982 or SCE50.10 [CAB87332.1]
  SCO2983 or SCE50.11 [CAB87333.1]
  SCO4658 or SCD40A.04 [CAB81849.1]
  SCO2590 or SCC123.28 [CAD55196.1]
GT4
  GlgA (SCO0962 or SCM11.17c) [CAB50741.1]
  SCO6024 or SC1C3.12 [CAA19236.1]
  SCO6185 or SC2G5.06 [CAB36593.1]
  SCO6651 or SC4G2.25 [CAD55385.1]
  SCO2132 or SC6G10.05c [CAB39859.1]
  SCO1779 or SCI51.19c [CAB52843.1]
  SCO0391 or SCF62.17 [CAB58332.1]
  SCO0383 or SCF62.09 [CAB58324.1]
  SCO1525 or SCL2.15c [CAB70927.1]
  SCO5681 or SC5H4.05c [CAB91117.1]
  SCO2711 or SCC61A.32 [CAB92277.1]
  SCO2706 or SCC61A.27 [CAB92272.1]
  SCO2318 or SCC53.09c [CAB93438.1]
  SCO4204 (MshA) [CAC04040.1]
  SCO2592 or SCC88.03c [CAB75373.1]
  SCO5174 or SCP8.37 [CAC01375.1]
GT9
  SCO6183 or SC2G5.04 [CAB36591.1]
  SCO6188 or SC2G5.09 [CAB36596.1]
GT20
  SCO4290 or SCD95A.23c [CAB93050.1]
GT28
  MurG (SCO2084;SC4A10.17c) [CAB51993.1]
  SCO1126 [CAC13078.1]
GT35
  GlgP (SCO5444;SC3D11.01/SC6A11.20) [CAD55353.1]
GT39
  SCO3154;SCE87.05 [CAB59650.1]
GT51
  SCO3580 (SCH17.14) [CAD55325.1]
  SCO2897 or SCE6.34 [CAB88838.1]
  SCO3901 or SCH24.23 [CAB42729.1]
  SCO5039 or SCK7.12 [CAC05884.1]
GT81
  SCO4292 or SCD95A.25c [CAB93052.1]
GT87
  SCO2335 [CAB93455.1]
GT119
  ORF [CAB51994.1]
  Sfr protein (Sco2607) [CAB75388.1]
  ORF [CAB45213.1]
  ORF [CAB45622.1]
GT121
  ORF [CAB92274.1]
GTnc
  SCO6756 or SC6A5.05 [CAB39689.1]
  SCO6184 [CAB36592.1]
PL1
  pectate lyase (SCO1880; SCI39.27c) [CAC38815.1]
  pectate lyase (SCO2821; SCBAC17F8.12c) [CAC44284.1]
PL3
  SCO1110 or 2SCG38.03 [CAC13062.1]
PL6
  alginate lyase (OUC-ScCD6; SCO3496; SCE65.32c) [CAB61820.1]
PL7
  SCO3497 (SCE65.33c) [CAB61821.1]
PL8
  hyaluronate lyase (PL8Hyal;SCO5534;SC1C2.15) [CAA19982.1]
PL11
  SCO6542 or SC5C7.27 [CAA20639.1]
PL12
  SCO0388 [CAB58329.1]
PL17
  ORF (fragment) [CAB41200.1]
PL26
  ORF (fragment) [CAB70938.1]
PL41
  SCO3498 [CAB61822.1]
CE4
  SCO3712 or SCH35.12c [CAB44415.1]
  SCO1129 or 2SCG38.22 [CAC13081.1]
  SCO6178 or SC6C5.14c [CAA22512.1]
  SCO0936 or SCM10.24c [CAB63185.1]
CE4+CBM2
  SCO2291 (AxeA) [CAB61737.1]
CE4+GT2
  SCO4554 or SC10A7.29c [CAB44539.1]
  SCO2962 or SCE59.21c [CAB72208.1]
CE7
  SCO7057 or SC4G1.23c [CAC01555.1]
CE8
  SCO1879 or SCI39.26c [CAC38814.1]
CE9
  SCO4284 or SCD95A.17c [CAB93044.1]
CE12
  SCO1881 or SCI39.28c [CAC38816.1]
CE14
  SCO5126 (MshB) [CAC05756.1]
  SCO4967 [CAD30952.1]
  SCO7632 [CAC16965.1]
AA10
  lytic chitin monooxygenase 10D (ScLPMO10D; SCO1734; SCI11.23) [CAB50949.1]
  chitin-binding protein / lytic chitin monooxygenase 10A (ScLPMO10A; Chb3; SCO0481; SCF80.02) [CAB57190.1]
  lytic cellulose monooxygenase 10B (C1-hydroxylating / C4-dehydrogenating) (ScLPMO10B; SCO0643; SCF91.03c) [CAB61160.1]
  SCO2833 (ScLPMO10E; Chb) [CAB65563.1]
AA10+CBM2
  lytic cellulose monooxygenase 10C (C1-hydroxylating) (CelS2; ScLPMO10C; ScAA10C; SCO1188; SCG11A.19) [CAB61600.1]
AA10+CBM5
  SCO7225 (ScLPMO10G; ChiM; SC2H12.24) [CAB94648.1]
  SCO6345 (ScLPMO10F; SC3A7.13) [CAA20076.1]
CBM2
  SCO5786 or SC4H2.07c [CAA18323.1]
CBM2+GH18
  chitinase C (ChiC;Chi18aC;ScChiC;2SC6G5.20c;SCO5376) [CAB94547.1]
  chitinase E (ChiE;Chi18aE;SCO5954;SC7H1.24) [CAA16211.1]
  chitinase L (ChiL;Chi18cL;SCO2799;2SCC13.07c) [CAC10108.1]
CBM2+GH48
  SCO6546 (SC5C7.31c) [CAA20643.1]
CBM2+GH5
  SCO7637 or SC10F4.10c [CAC16970.1]
CBM2+GH6
  SCO6548 (SC5C7.33) [CAA20645.1]
CBM3+GHnc
  SCO0535 or SCF11.15 [CAB59592.1]
CBM4+GH9
  Cel1 (SCO0765 or SCF81.24c) [CAB61539.1]
CBM6
  SCO6572 or SC3F9.07 [CAA19630.1]
  SCO7170 or SC9A4.32 [CAC01659.1]
CBM6+CBM13
  SCO7212 or SC2H12.11c [CAB94635.1]
CBM12
  SCO0829 or SCF43A.19 [CAB48906.1]
  SCO3842 or SCH69.12 [CAB45209.1]
  SCO4670 or SCD40A.16c [CAB81861.1]
  SCO1226 or 2SCG1.01c [CAD55167.1]
CBM12+GH19
  chitinase F (ChiF;SC5H1.29c;SCO7263) [CAB42954.1]
CBM13
  SCO2383 or SC4A7.11 [CAB62715.1]
  SCO7211 or SC2H12.10c [CAB94634.1]
  SCO7775 or SC5E9.23 [CAC14503.1]
  SCO7774 or SC5E9.22 [CAC14502.1]
  SCO6456 or SC9B5.23c [CAA22765.1]
CBM13+GH62
  α-L-arabinofuranosidase B (AbfB; ScAraf62A; SCO5932) [CAA16189.1]
CBM16+GH18
  chitinase A (ChiA;Chi18bA;SCK15.05c;SCO5003) [CAB92596.1]
  chitinase B (ChiB;Chi18bB;SCO5673;SC8B7.05c) [CAA20216.1]
CBM25+CBM25+GH13
  α-amylase (Aml; SCO7019) [CAB88152.1]
CBM32+CBM32
  SCO0335 [CAB56140.1]
CBM32+CBM32+CBM32+GH87
  SCO7015 or SC1H10.04c [CAB88148.1]
CBM32+CBM32+GH55
  SCO0545 or SCF11.25 [CAB59602.1]
CBM32+CBM32+GH87
  SCO7037 or SC4G1.03 [CAC01535.1]
CBM35
  SCO0505 or SCF34.24 [CAD55445.1]
CBM35+PL9
  SCO7228 or SC2H12.27c [CAB94651.1]
CBM48+GH13
  branching enzyme I (GlgBI;SC6A11.16c;SCO5440) [CAA58314.1]
  branching enzyme II (GlgBII;SC4G10.11c;SCO7332) [CAB92878.1]
  GlgX (SCO7338;SC4G10.17) [CAB92884.1]
  SCO6082 (GlgX3) [CAC33927.1]
  SCO6078 or SCBAC1A6.02c [CAC33923.1]
  SCO5456 or SC3D11.13c [CAB76010.1]
CBM67+GH78
  SCO0488 / SCF34.07 [CAB53318.1]
CBMnc
  SCO4481 or SCD65.24 [CAD55485.1]
  SCO4257 or SCD8A.30 [CAB77351.1]
  SCO0764 or SCF81.23c [CAB61540.1]
  SCO4258 or SCD8A.31 [CAB77352.1]